ubiquinol-7 biosynthesis (eukaryotic) in Heterosigma akashiwo
Subsystem of 16bestgem Heterosigma akashiwo, a genome-scale metabolic model of Heterosigma akashiwo. It holds 3 reactions and 4 genes.

1. RXN-9222
   all-trans-heptaprenyl diphosphate + 4-Hydroxybenzoate -> 4-hydroxy-3-heptaprenylbenzoate + diphosphate  (cytosol)
   Genes: H_akashiwo_Contig4_185_1

2. 2-heptaprenyl-6-methoxy-1,4-benzoquinone methyltransferase
   S-adenosyl-L-methionine + 2-methoxy-6-all trans-heptaprenyl-1,4-benzoquinol -> H+ + 6-methoxy-3-methyl-2-all-trans-heptaprenyl-1,4-benzoquinol + S-adenosyl-L-homocysteine  (cytosol)
   Genes: H_akashiwo_Contig1024_6_1 and H_akashiwo_Contig511_1_1

3. 3-demethylubiquinone-7 3-O-methyltransferase
   S-adenosyl-L-methionine + 3-demethylubiquinol-7 -> H+ + ubiquinol-7 + S-adenosyl-L-homocysteine  (cytosol)
   Genes: H_akashiwo_Contig750_6_1